Organism: Clostridium cellulosi, genome GCA_000953215.1 (Clostridia); 7 of 12 orthologous groups of one pathway present.

- RlmH, 23S rRNA pseudoU1915 N3-methylase RlmH (COG1576; EC 2.1.1.177): CCDG5_1558 (CDZ24668.1, 159 aa)
- RlmK, 23S rRNA G2069 N7-methylase RlmK or C1962 C5-methylase RlmI (COG1092; EC 2.1.1.264): CCDG5_0560 (CDZ23691.1, 395 aa), CCDG5_1447 (CDZ24557.1, 286 aa)
- RlmL, 23S rRNA G2445 N2-methylase RlmL (COG0116; EC 2.1.1.173): CCDG5_0455 (CDZ23593.1, 371 aa)
- RlmN, 23S rRNA A2503 and tRNA A37 adenine C2-methylase RlmN (COG0820; EC 2.1.1.192): CCDG5_1290 (CDZ24404.1, 348 aa)
- RlhA, 23S rRNA C2501 and tRNA U34 5'-hydroxylation protein RlhA/YrrN/YrrO (COG0826): CCDG5_0010 (CDZ23161.1, 696 aa), CCDG5_1640 (CDZ24748.1, 407 aa)
- RluA, 23S rRNA- or tRNA-specific pseudouridine synthase RluA (COG0564; EC 5.4.99.28;EC 5.4.99.29): CCDG5_1095 (CDZ24212.1, 321 aa), CCDG5_1585 (CDZ24695.1, 308 aa)
- MrnC, 23S rRNA maturation mini-RNase III (COG1939; EC 3.1.26.-): CCDG5_0603 (CDZ23734.1, 147 aa)
Not found in this genome: RlmE (COG0293), RlmF (COG3129), RlmJ (COG2961), RlmM (COG2933), YhaM (COG3481)

Pathway or system: 23S rRNA modification.
